A KEGG organism pathway
Organism: Methanotorris igneus (Prokaryotes > Archaea > Methanobacteriota > Methanotorris)
Genes are placed on KEGG's reference pathway by orthology. The organism may not use every step.
Only part of this genome's gene assignments is listed here.

Reactions:
- Hydrogen selenide => Selenophosphoric acid. ATP + Hydrogen selenide + H2O <=> AMP + Selenophosphoric acid + Orthophosphate (R03595, EC 2.7.9.3). Catalysed by selenide, water dikinase: Metig_0043.
- L-Selenomethionine => Selenomethionyl-tRNA(Met). ATP + L-Selenomethionine + tRNA(Met) <=> AMP + Diphosphate + Selenomethionyl-tRNA(Met) (R04773, EC 6.1.1.10). Catalysed by methionyl-tRNA synthetase: Metig_1636.
- L-Seryl-tRNA(Sec) => O-Phosphoseryl-tRNA(Sec). L-Seryl-tRNA(Sec) + ATP <=> O-Phosphoseryl-tRNA(Sec) + ADP (R08223, EC 2.7.1.164). Catalysed by O-phosphoseryl-tRNA(Sec) kinase: Metig_0165.

The pathway described above: Selenocompound metabolism - Methanotorris igneus
KEGG pathway mig00450
Class: Metabolism > Metabolism of other amino acids
